Pyruvate fermentation to lactate in Mesocricetus auratus

Class: Fermentation. Proteins placed by automatic annotation (unreviewed entries).

Sub-pathway: (S)-lactate from pyruvate
Step 1 of 1: L-lactate dehydrogenase (EC 1.1.1.27). Genes: LOC101831021 (A0A1U7Q3K2), Ldhb (A0A1U7Q8M1), Ldhal6b (A0A1U8C6L1)
  (S)-lactate + NAD(+) = pyruvate + NADH + H(+) [RHEA:23444]
